A KEGG organism pathway
Organism: Pleurocapsa sp. PCC 7327 (Prokaryotes > Bacteria > Cyanobacteriota > Pleurocapsa)
Derived from the reference map by orthology, which does not show that the pathway is active here.

Genes:
- Ple7327_3496: preprotein translocase, SecY subunit [K03076]
- Ple7327_1097: preprotein translocase, SecE subunit [K03073]
- Ple7327_4025: protein translocase, SecG subunit [K03075]
- Ple7327_0091: protein-export membrane protein, SecD/SecF family [K03072]
- Ple7327_0092: protein-export membrane protein, SecD/SecF family [K03074]
- Ple7327_1264: membrane protein insertase, YidC/Oxa1 family, C-terminal domain protein [K03217]
- Ple7327_3186: preprotein translocase, SecA subunit [K03070; EC 7.4.2.8]
- Ple7327_0531: signal recognition particle subunit FFH/SRP54 (srp54) [K03106; EC 3.6.5.4]
- Ple7327_2575: Bacterial signal recognition particle RNA [K01983]
- Ple7327_2524: signal recognition particle-docking protein FtsY [K03110]
- Ple7327_4550: arsenite-activated ATPase ArsA [K01551; EC 7.3.2.7, 7.3.-.-]
- Ple7327_1789: Sec-independent protein secretion pathway component [K03116]
- Ple7327_1051: twin arginine-targeting protein translocase, TatA/E family [K03116]
- Ple7327_0624: twin arginine targeting protein translocase subunit TatC [K03118]
- Ple7327_0101: signal peptidase I [K03100; EC 3.4.21.89]
- Ple7327_3137: signal peptidase I [K03100; EC 3.4.21.89]
- Ple7327_4209: signal peptidase I [K03100; EC 3.4.21.89]
- Ple7327_4565: lipoprotein signal peptidase [K03101; EC 3.4.23.36]

This pathway is Protein export - Pleurocapsa sp. PCC 7327.
KEGG pathway plp03060
Class: Genetic Information Processing > Folding, sorting and degradation

The protein export is the active transport of proteins from the cytoplasm to the exterior of the cell, or to the periplasmic compartment in Gram-negative bacteria. The sec dependent pathway is the general protein export system that transports newly synthesized proteins into or across the cell membrane. The translocation channel is formed from a conserved trimeric membrane protein complex, called the Sec61/SecY complex. The twin-arginine translocation (Tat) pathway is another protein transport system that transports folded proteins in bacteria, archaea, and chloroplasts. Many Tat systems comprise three functionally different membrane proteins, TatA, TatB, and TatC, but TatA and TatE seem to have overlapping functions, with TatA having by far the more important role.
